EMBL GEMs Pseudobacteroides cellulosolvens ATCC 35603 DSM 2933: Glycine and Serine Metabolism
Organism: Pseudobacteroides cellulosolvens ATCC 35603 DSM 2933
7 reactions and 8 genes.
The model file names no subsystems; reactions are grouped by the subsystem or pathway that their identifiers have in BiGG, VMH, KEGG or MetaCyc, so a group may be only a fragment of its pathway.

1. Glycerate kinase, EC 2.7.1.31
   ATP + (R)-Glycerate => D-Glycerate 2-phosphate + ADP + H+  (cytosol)
   Genes: WP_036945114.1

2. Phosphoglycerate dehydrogenase, EC 1.1.1.95
   3-Phospho-D-glycerate + NAD+ => 3-Phosphohydroxypyruvate + H+ + NADH  (cytosol)
   Genes: WP_036938720.1

3. Phosphoserine transaminase, EC 2.6.1.52
   3-Phosphohydroxypyruvate + L-Glutamate => 2-Oxoglutarate + O-Phospho-L-serine  (cytosol)
   Genes: WP_036935748.1

4. Phosphoserine phosphatase (L-serine), EC 3.1.3.3
   H2O + O-Phospho-L-serine => Phosphate + L-Serine  (cytosol)
   Genes: WP_036938729.1 or WP_036940656.1 or WP_081926948.1

5. Glycine hydroxymethyltransferase, reversible, EC 2.1.2.1
   L-Serine + 5,6,7,8-Tetrahydrofolate <=> Glycine + H2O + 5,10-Methylenetetrahydrofolate  (cytosol)
   Genes: WP_036942278.1

6. Glycine C-acetyltransferase, EC 2.3.1.37
   Acetyl-CoA + Glycine <=> L-2-Amino-3-oxobutanoate + CoA  (cytosol)

7. L-serine deaminase, EC 4.3.1.19
   L-Serine => Ammonium + Pyruvate  (cytosol)
   Genes: WP_036937552.1

Genes: WP_036942278.1, WP_036945114.1, WP_036938720.1, WP_036935748.1, WP_036938729.1, WP_036940656.1, WP_081926948.1, WP_036937552.1